Organism: Pocillopora damicornis. Proteins placed by automatic annotation (unreviewed entries).

Member: aldose 1-epimerase (EC 5.1.3.3). Genes: pdam_00015060 (A0A3M6TX10)
  alpha-D-glucose = beta-D-glucose [RHEA:10264]
  alpha-D-galactose = beta-D-galactose [RHEA:28675]
Member: hexokinase (EC 2.7.1.1); glucokinase (EC 2.7.1.2). Genes: pdam_00010781 (A0A3M6UYR7)
  D-glucose + ATP = D-glucose 6-phosphate + ADP + H(+) [RHEA:17825]
  a D-hexose + ATP = a D-hexose 6-phosphate + ADP + H(+) [RHEA:22740]
  D-fructose + ATP = D-fructose 6-phosphate + ADP + H(+) [RHEA:16125]
Member: hexokinase (EC 2.7.1.1); glucokinase (EC 2.7.1.2). Genes: pdam_00002118 (A0A3M6U1H0)
  D-glucose + ATP = D-glucose 6-phosphate + ADP + H(+) [RHEA:17825]
  a D-hexose + ATP = a D-hexose 6-phosphate + ADP + H(+) [RHEA:22740]
  D-fructose + ATP = D-fructose 6-phosphate + ADP + H(+) [RHEA:16125]
  D-mannose + ATP = D-mannose 6-phosphate + ADP + H(+) [RHEA:11028]

Pathway: hexose metabolism (carbohydrate metabolism) in Pocillopora damicornis.
